Pentose phosphate pathway in Aneurinibacillus migulanus

Class: Carbohydrate degradation. Proteins placed by automatic annotation (unreviewed entries).

Sub-pathway: D-glyceraldehyde 3-phosphate and beta-D-fructose 6-phosphate from D-ribose 5-phosphate and D-xylulose 5-phosphate (non-oxidative stage)
Step 2 of 3: transaldolase (EC 2.2.1.2). Genes: tal (AF333_02220, A0A0D1XN92)
  D-sedoheptulose 7-phosphate + D-glyceraldehyde 3-phosphate = D-erythrose 4-phosphate + beta-D-fructose 6-phosphate [RHEA:17053]

Sub-pathway: D-ribulose 5-phosphate from D-glucose 6-phosphate (oxidative stage)
Step 1 of 3: glucose-6-phosphate dehydrogenase (NADP(+)) (EC 1.1.1.49); glucose-6-phosphate dehydrogenase [NAD(P)(+)] (EC 1.1.1.363). Genes: zwf (AF333_25760, A0A0D1XZJ5)
  D-glucose 6-phosphate + NADP(+) = 6-phospho-D-glucono-1,5-lactone + NADPH + H(+) [RHEA:15841]
